A KEGG organism pathway
Organism: Mycolicibacterium frederiksbergense (Prokaryotes > Bacteria > Actinomycetota > Mycolicibacterium)
Derived from the reference map by orthology, which does not show that the pathway is active here.
Only part of this genome's gene assignments is listed here.

Reactions
* 5-Carboxy-2-pentenoyl-CoA => (3S)-3-Hydroxyadipyl-CoA. 5-Carboxy-2-pentenoyl-CoA + H2O <=> (3S)-3-Hydroxyadipyl-CoA (R06942, EC 4.2.1.17). Catalysed by enoyl-CoA hydratase: EXE63_24785, EXE63_30490.

Name of this pathway: Caprolactam degradation - Mycolicibacterium frederiksbergense
KEGG pathway mfre00930
Class: Metabolism > Xenobiotics biodegradation and metabolism
